Protoheme biosynthesis in Veillonella criceti

Class: Porphyrin-containing compound metabolism. Proteins placed by automatic annotation (unreviewed entries).

Member: coproporphyrinogen III oxidase (coproporphyrin-forming) (EC 1.3.3.15). Genes: hemY (NCTC12020_00925, A0A380NLN0)
  coproporphyrinogen III + 3 O2 = coproporphyrin III + 3 H2O2 [RHEA:43436]
Member: coproporphyrin ferrochelatase (EC 4.99.1.9). Genes: hemH (NCTC12020_00926, A0A380NJS5)
  Fe-coproporphyrin III + 2 H(+) = coproporphyrin III + Fe(2+) [RHEA:49572]
